Regulon: OGLUM02G39020 targets
Species: Oryza glumaepatula
Database: PlantRegMap
Method: promoter scan with the factor's binding motif, no further support

Genes with the motif in their promoter (448):
OGLUM01G02820, OGLUM07G20020, OGLUM01G24870, EPlOGLuG00000001594, OGLUM01G41890, OGLUM03G11130, OGLUM09G04710, OGLUM02G31540, OGLUM11G01090, OGLUM02G32460, OGLUM07G11330, OGLUM09G20880, OGLUM10G13490, OGLUM09G04990, OGLUM03G14390, OGLUM07G24860, OGLUM09G08190, OGLUM03G16430, OGLUM01G39130, OGLUM01G03840, OGLUM09G09560, OGLUM08G12860, OGLUM06G11370, OGLUM07G15270, OGLUM06G12200,
OGLUM05G05890, EPlOGLuG00000003215, OGLUM10G09520, OGLUM01G43730, OGLUM05G01750, OGLUM03G39650, OGLUM05G17120, OGLUM01G48360, OGLUM10G06120, OGLUM01G12760, OGLUM08G22960, OGLUM03G19860, OGLUM09G19560, OGLUM04G13120, OGLUM02G20250, OGLUM07G22490, OGLUM08G24150, EPlOGLuG00000000813, OGLUM04G05560, EPlOGLuG00000001187, OGLUM06G09500, EPlOGLuG00000000722, OGLUM08G03350, OGLUM05G28420, OGLUM01G19110,
OGLUM07G13740, OGLUM03G22890, OGLUM03G16510, OGLUM07G08250, OGLUM04G07490, OGLUM07G01610, OGLUM05G19690, OGLUM05G14820, OGLUM12G20470, OGLUM05G19750, OGLUM07G26170, OGLUM08G12930, OGLUM11G17390, OGLUM01G39570, OGLUM02G02230, OGLUM09G02470, OGLUM07G19890, OGLUM08G16370, OGLUM08G14360, OGLUM05G10640, OGLUM01G29500, OGLUM01G00890, OGLUM06G06410, OGLUM02G24500, OGLUM03G37140,
OGLUM06G09510, OGLUM08G06060, OGLUM04G24250, OGLUM10G03750, OGLUM03G28880, OGLUM05G12160, OGLUM07G25360, OGLUM06G24130, OGLUM04G04200, EPlOGLuG00000003495, OGLUM05G07470, OGLUM09G14410, OGLUM04G11040, OGLUM02G15990, OGLUM02G33680, OGLUM08G03270, OGLUM06G11390, OGLUM04G15190, OGLUM01G37600, OGLUM12G20370, OGLUM06G29010, OGLUM02G32020, OGLUM01G50210, OGLUM08G24670, OGLUM12G06960,
OGLUM03G38760, OGLUM12G01560, OGLUM01G13710, OGLUM10G11640, OGLUM02G17680, OGLUM06G09710, OGLUM05G21100, OGLUM07G26870, OGLUM06G02970, OGLUM06G19470, OGLUM09G02670, OGLUM06G16450, OGLUM01G40960, EPlOGLuG00000000808, OGLUM03G07730, OGLUM07G06680, OGLUM03G10980, OGLUM04G16800, OGLUM07G15090, EPlOGLuG00000000802, OGLUM06G14440, OGLUM01G10690, OGLUM08G24940, OGLUM08G19260, OGLUM01G01210,
OGLUM11G01930, OGLUM05G01900, OGLUM02G01400, OGLUM01G16080, OGLUM02G01570, EPlOGLuG00000003087, OGLUM01G48850, OGLUM05G07480, OGLUM02G19570, OGLUM03G33360, OGLUM05G04920, OGLUM11G03100, OGLUM12G03170, OGLUM12G11860, OGLUM11G15620, OGLUM02G05670, OGLUM03G34640, OGLUM01G03620, OGLUM02G18430, OGLUM04G22660, OGLUM05G22340, OGLUM11G05360, OGLUM06G01710, OGLUM03G39040, OGLUM08G24160,
OGLUM07G25480, OGLUM03G07130, OGLUM04G18650, OGLUM03G38720, OGLUM03G34500, EPlOGLuG00000000902, EPlOGLuG00000000815, OGLUM06G00950, OGLUM12G01720, OGLUM04G25620, OGLUM10G07030, OGLUM05G10250, OGLUM11G11520, OGLUM03G14670, OGLUM05G03260, OGLUM04G15710, OGLUM11G01050, OGLUM07G25650, OGLUM02G21400, OGLUM07G19700, OGLUM04G12000, OGLUM02G38000, OGLUM08G06560, OGLUM03G35450, OGLUM02G31690,
OGLUM03G38580, OGLUM04G12870, OGLUM03G19880, OGLUM03G01690, OGLUM01G36440, OGLUM08G17990, EPlOGLuG00000000519, EPlOGLuG00000002418, EPlOGLuG00000002947, OGLUM07G14760, OGLUM02G19160, OGLUM01G34480, OGLUM02G38650, OGLUM03G06190, OGLUM09G19810, OGLUM09G04030, OGLUM02G11220, OGLUM05G17510, EPlOGLuG00000000757, OGLUM01G50230, OGLUM01G41490, EPlOGLuG00000000810, EPlOGLuG00000000773, OGLUM02G14660, OGLUM05G14390,
OGLUM12G01640, OGLUM03G39110, OGLUM01G25870, OGLUM11G07370, OGLUM06G22000, OGLUM04G05970, OGLUM03G17280, OGLUM01G47030, OGLUM10G11580, OGLUM05G12650, OGLUM01G42250, OGLUM02G12050, OGLUM08G25120, EPlOGLuG00000001256, OGLUM06G27780, EPlOGLuG00000002071, OGLUM01G50250, OGLUM11G18020, OGLUM05G12540, OGLUM04G16630, EPlOGLuG00000002360, OGLUM01G26530, OGLUM01G26820, OGLUM03G28920, OGLUM02G36630,
OGLUM07G12170, OGLUM06G18850, OGLUM09G21230, OGLUM03G16090, OGLUM04G01430, OGLUM03G18580, OGLUM10G11370, OGLUM02G31500, OGLUM12G19470, OGLUM03G02870, OGLUM12G03860, OGLUM05G14210, OGLUM05G08310, OGLUM02G17290, OGLUM07G26960, OGLUM05G18410, OGLUM04G25040, OGLUM05G25610, OGLUM06G24120, OGLUM01G28600, EPlOGLuG00000000739, OGLUM03G19280, OGLUM08G13290, OGLUM02G33150, OGLUM01G47950,
OGLUM01G09730, OGLUM02G31700, OGLUM09G19590, OGLUM02G15800, EPlOGLuG00000000470, OGLUM07G24250, OGLUM02G09060, OGLUM07G24970, OGLUM04G06710, OGLUM04G01990, OGLUM07G02410, OGLUM04G12860, OGLUM03G27940, OGLUM04G24830, OGLUM04G04080, OGLUM01G17350, OGLUM09G12150, OGLUM01G01550, OGLUM12G06350, OGLUM02G37930, OGLUM09G20000, OGLUM02G36470, OGLUM12G17080, OGLUM01G22290, OGLUM07G22090,
OGLUM04G11790, OGLUM08G23100, OGLUM12G17390, OGLUM06G28480, OGLUM10G02300, OGLUM01G06200, OGLUM06G26620, OGLUM01G13230, OGLUM06G11930, OGLUM12G09020, OGLUM12G03410, OGLUM11G07970, OGLUM03G27130, OGLUM04G00450, OGLUM01G33960, OGLUM03G20150, OGLUM12G07770, OGLUM05G26100, OGLUM10G12590, OGLUM01G40230, OGLUM10G16900, OGLUM04G07460, OGLUM09G06120, OGLUM04G29550, OGLUM05G08030,
OGLUM05G13930, OGLUM11G01060, OGLUM06G12410, OGLUM03G33610, OGLUM11G07400, OGLUM08G08340, OGLUM01G22270, OGLUM07G24210, OGLUM06G13710, OGLUM06G11350, OGLUM10G06020, OGLUM01G27550, OGLUM04G06780, EPlOGLuG00000000935, OGLUM08G03030, OGLUM01G29590, OGLUM02G16540, OGLUM01G07360, OGLUM12G13180, OGLUM02G35960, OGLUM02G07280, OGLUM07G22100, OGLUM05G29060, OGLUM07G20760, OGLUM10G14070,
OGLUM11G07940, OGLUM03G03960, OGLUM02G08250, OGLUM11G01070, OGLUM09G04730, OGLUM08G19480, OGLUM08G22580, OGLUM02G15330, OGLUM12G01660, OGLUM05G00960, OGLUM05G01670, OGLUM06G03350, OGLUM02G22630, OGLUM09G06460, OGLUM03G38820, OGLUM06G01150, OGLUM07G09380, OGLUM04G09450, OGLUM05G13320, OGLUM04G26250, OGLUM10G00410, EPlOGLuG00000000807, OGLUM05G02040, EPlOGLuG00000003531, OGLUM02G22010,
OGLUM11G05930, OGLUM09G20580, OGLUM08G23940, OGLUM01G20680, OGLUM06G00770, OGLUM07G07100, OGLUM11G17570, OGLUM04G14270, OGLUM12G16500, OGLUM07G15140, OGLUM06G02690, OGLUM02G00360, EPlOGLuG00000000809, OGLUM10G16320, OGLUM03G01780, OGLUM05G16070, OGLUM03G38930, OGLUM12G04750, OGLUM01G18730, OGLUM04G09370, OGLUM04G27440, OGLUM04G04030, OGLUM10G07900, OGLUM04G29400, OGLUM09G01560,
OGLUM06G22090, OGLUM01G39390, OGLUM04G08710, EPlOGLuG00000001199, EPlOGLuG00000000228, OGLUM02G14050, OGLUM01G19490, OGLUM03G30260, OGLUM11G09330, OGLUM06G26460, OGLUM09G00770, OGLUM08G22160, EPlOGLuG00000000227, OGLUM01G21450, OGLUM07G09640, OGLUM07G20270, OGLUM07G25850, OGLUM01G23320, OGLUM02G23660, OGLUM02G21770, OGLUM07G02630, OGLUM08G22690, OGLUM03G00290, OGLUM06G00860, OGLUM02G31510,
OGLUM06G12580, OGLUM02G04250, OGLUM09G13590, OGLUM01G27150, OGLUM02G04840, OGLUM08G24190, OGLUM01G14040, OGLUM04G01410, OGLUM06G29780, OGLUM12G17330, OGLUM09G01530, OGLUM03G05490, OGLUM07G05640, OGLUM02G38450, OGLUM05G23020, OGLUM02G09130, OGLUM04G10640, OGLUM08G00920, OGLUM02G25730, OGLUM06G11250, OGLUM12G03870, OGLUM02G35580, OGLUM04G03430, OGLUM02G39300, OGLUM08G04910,
OGLUM07G19670, OGLUM06G00190, OGLUM11G10630, OGLUM08G07780, EPlOGLuG00000003084, OGLUM02G01220, OGLUM07G06970, OGLUM07G16090, OGLUM04G15700, OGLUM01G30970, OGLUM08G03330, OGLUM10G14340, OGLUM02G20420, OGLUM12G20320, OGLUM10G01620, OGLUM02G14750, OGLUM01G28780, OGLUM03G18700, OGLUM02G07270, EPlOGLuG00000000944, OGLUM03G16860, OGLUM01G25510, OGLUM07G23490
